Pantothenate and CoA biosynthesis in unclassified Lachnospiraceae (metagenomic species pangenome msp_0077)
Subsystem of Gut microbiome atlas model msp_0077, a genome-scale metabolic model of unclassified Lachnospiraceae (metagenomic species pangenome msp_0077). It holds 12 reactions.
The model file names no subsystems; reactions are grouped by the subsystem or pathway that their identifiers have in BiGG, VMH, KEGG or MetaCyc, so a group may be only a fragment of its pathway.

1. 2-Acetolactate pyruvate-lyase (carboxylating) (rxn00003), EC 2.2.1.6, 4.1.3.18
   2 Pyruvate + H+ → CO2 + ALCTT  (cytosol)

2. 2,3-Dihydroxy-3-methylbutanoate:NADP+ oxidoreductase (isomerizing) (rxn02186), EC 1.1.1.86
   NADPH + H+ + ALCTT → NADP + 2,3-Dihydroxy-isovalerate  (cytosol)

3. 2,3-Dihydroxy-3-methylbutanoate hydro-lyase (rxn00898), EC 4.2.1.9
   2,3-Dihydroxy-isovalerate → H2O + 3-Methyl-2-oxobutanoate  (cytosol)

4. ATP:pantothenate 4'-phosphotransferase (rxn02128), EC 2.7.1.33, 2.7.1.34
   ATP + Pantetheine → ADP + Phosphopantetheine  (cytosol)

5. ATP:pantetheine-4'-phosphate adenylyltransferase (rxn02175), EC 2.7.7.3
   ATP + Phosphopantetheine ⇌ PPi + Dephospho-CoA  (cytosol)

6. ATP:dephospho-CoA 3'-phosphotransferase (rxn00100), EC 2.7.1.24
   ATP + Dephospho-CoA → ADP + CoA  (cytosol)

7. Dephospho-CoA nucleotidohydrolase (rxn02176), EC 3.6.1.9
   H2O + Dephospho-CoA → AMP + Phosphopantetheine  (cytosol)

8. ATP:pantothenate 4'-phosphotransferase (rxn03047), EC 2.7.1.33
   ATP + N-Pantothenoylcysteine ⇌ ADP + (R)-4'-Phosphopantothenoyl-L-cysteine  (cytosol)

9. N-[(R)-4'-Phosphopantothenoyl]-L-cysteine carboxy-lyase (rxn02341), EC 4.1.1.36
   H+ + (R)-4'-Phosphopantothenoyl-L-cysteine → CO2 + Phosphopantetheine  (cytosol)

10. CoA:apo-[acyl-carrier-protein] pantetheinephosphotransferase (rxn06023), EC 2.7.8.7
   CoA + apo-ACP → Adenosine 3-5-bisphosphate + ACP  (cytosol)

11. ATP:pantothenate 4'-phosphotransferase (rxn12510), EC 2.7.1.33
   ATP + PAN → ADP + 4-phosphopantothenate  (cytosol)

12. phosphopantothenate-cysteine ligase (rxn09177), EC 6.3.2.5
   CTP + L-Cysteine + 4-phosphopantothenate → PPi + CMP + (R)-4'-Phosphopantothenoyl-L-cysteine  (cytosol)